One subsystem of Gut microbiome atlas model msp_0550, a genome-scale metabolic model of unclassified Lachnospiraceae (metagenomic species pangenome msp_0550): 6 reactions.
The model file names no subsystems; reactions are grouped by the subsystem or pathway that their identifiers have in BiGG, VMH, KEGG or MetaCyc, so a group may be only a fragment of its pathway.

1. L-Tyrosine:2-oxoglutarate aminotransferase, EC 2.6.1.1, 2.6.1.1, 2.6.1.9, 2.6.1.5, 2.6.1.57, 2.6.1.9
   2-Oxoglutarate + L-Tyrosine ⇌ L-Glutamate + p-hydroxyphenylpyruvate  (cytosol)

2. rxn03397, EC 2.1.1.-
   S-Adenosyl-L-methionine + 2-Octaprenyl-6-methoxy-1,4-benzoquinone → S-Adenosyl-homocysteine + H+ + 2-Octaprenyl-3-methyl-6-methoxy-1,4-benzoquinone  (cytosol)

3. rxn04673, EC 2.5.1.-
   1-4-Dihydroxy-2-naphthoate + Phytyl diphosphate → CO2 + PPi + H+ + Demethylphylloquinone  (cytosol)

4. rxn04674, EC 2.1.1.-
   S-Adenosyl-L-methionine + Demethylphylloquinone → S-Adenosyl-homocysteine + H+ + Vitamin K1  (cytosol)

5. s-adenosylmethione:2-demethylmenaquinol methyltransferase, EC 2.1.1.-
   S-Adenosyl-L-methionine + H+ + 2dmmq7 → S-Adenosyl-homocysteine + mql7  (cytosol)

6. 2-succinyl-5-enolpyruvyl-6-hydroxy-3-cyclohexene-1-carboxylate, EC 2.2.1.9
   2-Oxoglutarate + H+ + Isochorismate → CO2 + 2-Succinyl-5-enolpyruvyl-6-hydroxy-3-cyclohexene-1-carboxylate  (cytosol)

Subsystem: Ubiquinone and other terpenoid-quinone biosynthesis